# Solute transport > carrier-mediated transport > DMT superfamily > NST-TPT group > nucleotide sugar transporter (UTR6)

Organism: Trifolium pratense
Source: MapMan bin assignment (PLAZA 5.0)

Genes assigned to this bin (1):
- TPR.G10392

Identifier: 24.2.1.1.6
Parent bin: Solute transport > carrier-mediated transport > DMT superfamily > NST-TPT group
